Organism: Vanilla planifolia
Source: MapMan bin assignment (PLAZA 5.0)

Genes assigned to this bin (3):
- HPP92_001915
- HPP92_017897
- HPP92_028160

MapMan bin: RNA processing > organelle machinery > RNA modification > C-to-U RNA editing > RNA editing factor (OZ)
Identifier: 16.11.3.3.3
Parent bin: RNA processing > organelle machinery > RNA modification > C-to-U RNA editing
